Organism: Actinidia chinensis
Source: MapMan bin assignment (PLAZA 5.0)

Handover factor (2):
Actinidia05108, Actinidia09913

Stromal sorting factor (3):
Actinidia38669, Actinidia23107, Actinidia14131

SRP43-SRP54 transit complex (2):
Actinidia07924 Actinidia20546

Receptor (2):
Actinidia12718, Actinidia33435

Insertase (3):
Actinidia08110, Actinidia33861, Actinidia23952

MapMan bin: Protein translocation > chloroplast > thylakoid membrane SRP insertion system
Identifier: 23.1.7
Parent bin: Protein translocation > chloroplast
Child terms with annotated genes: Protein translocation > chloroplast > thylakoid membrane SRP insertion system > TIC-to-SRP handover factor (LTD) (2); Protein translocation > chloroplast > thylakoid membrane SRP insertion system > stromal sorting factor (STIC2) (3); Protein translocation > chloroplast > thylakoid membrane SRP insertion system > SRP43-SRP54 transit complex (2); Protein translocation > chloroplast > thylakoid membrane SRP insertion system > SRP receptor protein (cpFtsY) (2); Protein translocation > chloroplast > thylakoid membrane SRP insertion system > membrane insertase (ALB3/ALB4) (3)
